Organism: Harpegnathos saltator. Proteins placed by automatic annotation (unreviewed entries).

Sub-pathway: sn-glycerol 3-phosphate from glycerol
Step 1 of 1: glycerol kinase (EC 2.7.1.30). Genes: EAI_13160 (E2BIM3), EAI_15420 (E2BLD3), EAI_09699 (E2C8G9)
  glycerol + ATP = sn-glycerol 3-phosphate + ADP + H(+) [RHEA:21644]

Not placed at a step:
Other members. Genes: EAI_12369 (E2C4L2)

Pathway: glycerol degradation via glycerol kinase pathway (polyol metabolism) in Harpegnathos saltator.
